Pyruvate fermentation in Photorhabdus asymbiotica subsp. asymbiotica ATCC 43949

Class: Fermentation. Proteins placed by automatic annotation (unreviewed entries).

Sub-pathway: formate from pyruvate
Step 1 of 1: formate C-acetyltransferase (EC 2.3.1.54). Genes: pflB (PAU_02837, C7BQF0)
  formate + acetyl-CoA = pyruvate + CoA [RHEA:11844]
